DNA damage response > nucleotide excision repair (NER)
Solanum tuberosum, MapMan bin assignment (PLAZA 5.0)

Identifier: 14.6
Parent bin: DNA damage response
Child terms with annotated genes: DNA damage response > nucleotide excision repair (NER) > global genome nucleotide excision repair (GG-NER) (2); DNA damage response > nucleotide excision repair (NER) > transcription-coupled nucleotide excision repair (TC-NER) (5); DNA damage response > nucleotide excision repair (NER) > multi-functional TFIIh complex (11); DNA damage response > nucleotide excision repair (NER) > XPF-ERCC1 DNA repair endonuclease complex (2); DNA damage response > nucleotide excision repair (NER) > DNA repair endonuclease (XPG) (1)

DNA damage response > nucleotide excision repair (NER) > global genome nucleotide excision repair (GG-NER) (2):
- LOC102584255 (DNA repair protein RAD4)
- LOC102594274 (caltractin)

DNA damage response > nucleotide excision repair (NER) > transcription-coupled nucleotide excision repair (TC-NER) (5):
LOC102584783, LOC102595123, LOC102593182, LOC102590960, LOC102602101

DNA damage response > nucleotide excision repair (NER) > multi-functional TFIIh complex (11):
LOC102589938 LOC102591981 LOC102592877 LOC102595318 LOC102603534 LOC102604697 PGSC0003DMG400012332 PGSC0003DMG400019087 PGSC0003DMG400022441 PGSC0003DMG400024698 PGSC0003DMG401027913

DNA damage response > nucleotide excision repair (NER) > XPF-ERCC1 DNA repair endonuclease complex (2):
- LOC102590040 (DNA repair endonuclease UVH1)
- LOC102603702 (DNA excision repair protein ERCC-1)

DNA damage response > nucleotide excision repair (NER) > DNA repair endonuclease (XPG) (1):
- LOC102586982 (DNA repair protein UVH3)
